Organism: Colletotrichum plurivorum. Proteins placed by automatic annotation (unreviewed entries).

Member: lycopene beta-cyclase (EC 5.5.1.19); 15-cis-phytoene synthase (EC 2.5.1.32). Genes: CPLU01_13856 (A0A8H6JPJ4)
  gamma-carotene = all-trans-beta-carotene [RHEA:32239]
  all-trans-lycopene = gamma-carotene [RHEA:32219]
  2 (2E,6E,10E)-geranylgeranyl diphosphate = 15-cis-phytoene + 2 diphosphate [RHEA:34475]

Pathway: beta-carotene biosynthesis (carotenoid biosynthesis) in Colletotrichum plurivorum.
